Guanine degradation in Naegleria fowleri

Class: Purine metabolism. Proteins placed by automatic annotation (unreviewed entries).

Sub-pathway: xanthine from guanine
Step 1 of 1: guanine deaminase (EC 3.5.4.3). Genes: FDP41_003279 (A0A6A5BLQ9)
  guanine + H2O + H(+) = xanthine + NH4(+) [RHEA:14665]
